Organism: Pontibacter virosus. Proteins placed by automatic annotation (unreviewed entries).

Sub-pathway: UDP-alpha-D-glucuronate from UDP-alpha-D-glucose
Step 1 of 1: UDP-glucose 6-dehydrogenase (EC 1.1.1.22). Genes: C8E01_102418 (A0A2U1B3J0)
  UDP-alpha-D-glucose + 2 NAD(+) + H2O = UDP-alpha-D-glucuronate + 2 NADH + 3 H(+) [RHEA:23596]

Pathway: UDP-alpha-D-glucuronate biosynthesis (nucleotide-sugar biosynthesis) in Pontibacter virosus.
